A KEGG organism pathway
Organism: Silene latifolia (white campion) (Eukaryotes > Plants > Eudicots > Pink family)
Projected from a reference pathway through KEGG orthologs, so not all of it need apply to this organism.
Only part of this genome's gene assignments is listed here.

Genes
141605631: beta-galactosidase [K01190; EC 3.2.1.23]
141586905: alpha-mannosidase isoform X1 [K01191; EC 3.2.1.24]
141612330: mannosyl-glycoprotein endo-beta-N-acetylglucosaminidase [K01227; EC 3.2.1.96]
141617893: N4-(beta-N-acetylglucosaminyl)-L-asparaginase [K01444; EC 3.5.1.26]
141622789: beta-galactosidase 17-like [K12309; EC 3.2.1.23]
141611575: alpha-L-fucosidase 2-like [K15923; EC 3.2.1.51]

The pathway described above: Other glycan degradation - Silene latifolia (white campion)
KEGG pathway slaf00511
Class: Metabolism > Glycan biosynthesis and metabolism
